Menaquinone biosynthesis in Anaerobacillus arseniciselenatis

Class: Quinol/quinone metabolism. Proteins placed by automatic annotation (unreviewed entries).

Sub-pathway: menaquinol from 1,4-dihydroxy-2-naphthoate
Step 2 of 2: demethylmenaquinone methyltransferase (EC 2.1.1.163). Genes: menG (BKP35_02370, A0A1S2LU31)
  a 2-demethylmenaquinol + S-adenosyl-L-methionine = a menaquinol + S-adenosyl-L-homocysteine + H(+) [RHEA:42640]

Not placed at a step:
Member: futalosine hydrolase (EC 3.2.2.26). Genes: mqnB (BKP35_08060, A0A1S2LNP3)
  futalosine + H2O = dehypoxanthine futalosine + hypoxanthine [RHEA:25904]
Member: cyclic dehypoxanthinyl futalosine synthase (EC 1.21.98.1). Genes: mqnC (BKP35_12880, A0A1S2LFX6)
  dehypoxanthine futalosine + S-adenosyl-L-methionine = cyclic dehypoxanthinylfutalosinate + 5'-deoxyadenosine + L-methionine + H(+) [RHEA:33083]
Member: 5,8-dihydroxy-2-naphthoate synthase (EC 4.1.99.29). Genes: mqnD (BKP35_08065, A0A1S2LPU3)
  cyclic dehypoxanthinylfutalosinate = 1,4-dihydroxy-6-naphthoate + dihydroxyacetone [RHEA:33087]
Member: chorismate dehydratase (EC 4.2.1.151). Genes: mqnA (BKP35_02355, A0A1S2LU59)
  chorismate = 3-[(1-carboxyvinyl)-oxy]benzoate + H2O [RHEA:40051]
